Central Metabolism in Oscillochloris trichoides DG 6
Subsystem of EMBL GEMs Oscillochloris trichoides DG 6, a genome-scale metabolic model of Oscillochloris trichoides DG 6. It holds 6 reactions and 10 genes.
The model file names no subsystems; reactions are grouped by the subsystem or pathway that their identifiers have in BiGG, VMH, KEGG or MetaCyc, so a group may be only a fragment of its pathway.

1. Fumarate reductase / succinate dehydrogenase (irreversible) (periplasmic, membrane potential dissipating) (FRD2rpp)
   Menaquinone 8 [cytosol] + Succinate [cytosol] + 2 H+ [periplasm] → Fumarate [cytosol] + 2 H+ [cytosol] + Menaquinol 8 [cytosol]
   Genes: WP_006563510.1 and WP_006563511.1 and WP_044201088.1

2. Isobutyryl-CoA mutase (IBTMr), EC 5.4.99.13
   Butanoyl-CoA ⇌ Isobutyryl-CoA  (cytosol)
   Genes: WP_006562191.1 and WP_044200436.1

3. Inositol 2-dehydrogenase (INS2D), EC 1.1.1.18
   Myo-Inositol + Nicotinamide adenine dinucleotide → H+ + Nicotinamide adenine dinucleotide - reduced + 2-Inosose  (cytosol)
   Genes: WP_006560563.1

4. Pyruvate synthase (POR)
   Coenzyme A + Pyruvate + Ferredoxin (oxidized form 4:2) → Acetyl-CoA + CO2 + H+ + Ferredoxin (reduced form 4:2)  (cytosol)
   Genes: WP_006563283.1

5. Pyruvate,phosphate dikinase. (PPDK), EC 2.7.9.1
   ATP + Phosphate + Pyruvate → AMP + H+ + Phosphoenolpyruvate + Diphosphate  (cytosol)
   Genes: WP_006562406.1

6. Ribulose-bisphosphate carboxylase (RBPC), EC 4.1.1.39
   CO2 + H2O + D-Ribulose 1,5-bisphosphate → 2 3-Phospho-D-glycerate + 2 H+  (cytosol)
   Genes: WP_006563086.1 and WP_044200861.1